# Acetyl-CoA acetyltransferase, cytosolic (CG9149, Dmel\CG9149, UniProt Q9W0H6)

Organism: Drosophila melanogaster
EC: 2.3.1.16

## Reactions catalysed
2 Acetyl-CoA <=> Acetoacetyl-CoA + Coenzyme A